Pathway: Aminobenzoate degradation - Pseudaeromonas aegiceratis
KEGG pathway pagi00627
Organism: Pseudaeromonas aegiceratis (Prokaryotes > Bacteria > other Gammaproteobacteria > Pseudaeromonas)
Projected from a reference pathway through KEGG orthologs, so not all of it need apply to this organism.
Class: Metabolism > Xenobiotics biodegradation and metabolism

[Reactions]
* Benzoyl phosphate => Benzoate. Benzoyl phosphate + H2O <=> Benzoate + Orthophosphate (R01421, EC 3.6.1.7). Catalysed by acylphosphatase: yccX (ABHF91_09390).
* Phenol => 4-Hydroxybenzoate. 4-Hydroxybenzoate <=> Phenol + CO2 (R01238, EC 4.1.1.61). Catalysed by flavin prenyltransferase: ABHF91_04750.
* Benzamide => Benzoate. Benzamide + H2O <=> Benzoate + Ammonia (R05590, EC 3.5.1.4). Catalysed by amidase: ABHF91_01725, ABHF91_15595.
